UMP biosynthesis via de novo pathway in Alligator sinensis

Class: Pyrimidine metabolism. Proteins placed by automatic annotation (unreviewed entries).

Sub-pathway: (S)-dihydroorotate from bicarbonate
Step 2 of 3: aspartate carbamoyltransferase (EC 2.1.3.2); carbamoyl-phosphate synthase (glutamine-hydrolyzing) (EC 6.3.5.5); dihydroorotase (EC 3.5.2.3); carbamoyl-phosphate synthase (ammonia) (EC 6.3.4.16); glutaminase (EC 3.5.1.2). Genes: CAD (A0A3Q0FUU3)
  carbamoyl phosphate + L-aspartate = N-carbamoyl-L-aspartate + phosphate + H(+) [RHEA:20013]
  hydrogencarbonate + L-glutamine + 2 ATP + H2O = carbamoyl phosphate + L-glutamate + 2 ADP + phosphate + 2 H(+) [RHEA:18633]
  (S)-dihydroorotate + H2O = N-carbamoyl-L-aspartate + H(+) [RHEA:24296]
  hydrogencarbonate + NH4(+) + 2 ATP = carbamoyl phosphate + 2 ADP + phosphate + 2 H(+) [RHEA:18029]
  L-glutamine + H2O = L-glutamate + NH4(+) [RHEA:15889]

Sub-pathway: orotate from (S)-dihydroorotate (quinone route)
Step 1 of 1: dihydroorotate dehydrogenase (quinone) (EC 1.3.5.2). Genes: DHODH (A0A3Q0FK70)
  (S)-dihydroorotate + a quinone = orotate + a quinol [RHEA:30187]

Sub-pathway: UMP from orotate
Step 2 of 2: orotidine-5'-phosphate decarboxylase (EC 4.1.1.23); orotate phosphoribosyltransferase (EC 2.4.2.10). Genes: UMPS (A0A1U7R681)
  orotidine 5'-phosphate + H(+) = UMP + CO2 [RHEA:11596]
  orotidine 5'-phosphate + diphosphate = orotate + 5-phospho-alpha-D-ribose 1-diphosphate [RHEA:10380]
